# Protein modification > phosphorylation > TKL protein kinase superfamily > URK kinase families

Organism: Cucumis sativus L.
Source: MapMan bin assignment (PLAZA 5.0)

Protein modification > phosphorylation > TKL protein kinase superfamily > URK kinase families > protein kinase (URK-1) (2):
- CsaV3_6G038620
- CsaV3_3G018490

Protein modification > phosphorylation > TKL protein kinase superfamily > URK kinase families > protein kinase (URK-3) (1):
- CsaV3_6G008390

Identifier: 18.4.1.29
Parent bin: Protein modification > phosphorylation > TKL protein kinase superfamily
Child terms with annotated genes: Protein modification > phosphorylation > TKL protein kinase superfamily > URK kinase families > protein kinase (URK-1) (2); Protein modification > phosphorylation > TKL protein kinase superfamily > URK kinase families > protein kinase (URK-3) (1)
